Pathway: Mismatch repair - Erythrobacter neustonensis
KEGG pathway pns03430
Organism: Erythrobacter neustonensis (Prokaryotes > Bacteria > Alphaproteobacteria > Erythrobacter)
Projected from a reference pathway through KEGG orthologs, so not all of it need apply to this organism.
Class: Genetic Information Processing > Replication and repair

DNA mismatch repair (MMR) is a highly conserved biological pathway that plays a key role in maintaining genomic stability. MMR corrects DNA mismatches generated during DNA replication, thereby preventing mutations from becoming permanent in dividing cells. MMR also suppresses homologous recombination and was recently shown to play a role in DNA damage signaling. Defects in MMR are associated with genome-wide instability, predisposition to certain types of cancer including HNPCC, resistance to certain chemotherapeutic agents, and abnormalities in meiosis and sterility in mammalian systems. The Escherichia coli MMR pathway has been extensively studied and is well characterized. In E. coli, the mismatch-activated MutS-MutL-ATP complex licenses MutH to incise the nearest unmethylated GATC sequence. UvrD and an exonuclease generate a gap. This gap is filled by pol III and DNA ligase. The GATC sites are then methylated by Dam. Several human MMR proteins have been identified based on their homology to E. coli MMR proteins. These include human homologs of MutS and MutL. Although E. coli MutS and MutL proteins are homodimers, human MutS and MutL homologs are heterodimers. The role of hemimethylated dGATC sites as a signal for strand discrimination is not conserved from E. coli to human. Human MMR is presumed to be nick-directed in vivo, and is thought to discriminate daughter and template strands using a strand-specific nick.

Genes:
- A9D12_03895: DNA mismatch repair protein MutS [K03555]
- A9D12_11920: DNA mismatch repair protein MutL [K03572]
- A9D12_13485: DNA helicase II [K03657; EC 5.6.2.4]
- A9D12_05150: exodeoxyribonuclease VII large subunit [K03601; EC 3.1.11.6]
- A9D12_11725: exodeoxyribonuclease VII small subunit [K03602; EC 3.1.11.6]
- A9D12_11620: single-stranded-DNA-specific exonuclease RecJ [K07462; EC 3.1.-.-]
- A9D12_02265: single-stranded DNA-binding protein [K03111]
- A9D12_12930: DNA polymerase III subunit alpha [K02337; EC 2.7.7.7]
- A9D12_13155: DNA polymerase III subunit beta [K02338; EC 2.7.7.7]
- A9D12_10455: DNA polymerase III subunit gamma/tau [K02343; EC 2.7.7.7]
- A9D12_05000: DNA polymerase III subunit delta [K02340; EC 2.7.7.7]
- A9D12_12300: DNA polymerase III subunit delta' [K02341; EC 2.7.7.7]
- A9D12_04550: DNA polymerase III subunit epsilon [K02342; EC 2.7.7.7]
- A9D12_00590: DNA polymerase III subunit chi [K02339; EC 2.7.7.7]
- A9D12_13070: DNA ligase (NAD(+)) LigA [K01972; EC 6.5.1.2]
